Organism: Treponema saccharophilum DSM 2985. Proteins placed by automatic annotation (unreviewed entries).

Member: pyridoxal 5'-phosphate synthase (glutamine hydrolyzing) (EC 4.3.3.6). Genes: pdxS (TresaDRAFT_1840, H7EJ79)
  aldehydo-D-ribose 5-phosphate + D-glyceraldehyde 3-phosphate + L-glutamine = pyridoxal 5'-phosphate + L-glutamate + phosphate + 3 H2O + H(+) [RHEA:31507]
Member: pyridoxal 5'-phosphate synthase (glutamine hydrolyzing) (EC 4.3.3.6); glutaminase (EC 3.5.1.2). Genes: pdxT (TresaDRAFT_1841, H7EJ80)
  aldehydo-D-ribose 5-phosphate + D-glyceraldehyde 3-phosphate + L-glutamine = pyridoxal 5'-phosphate + L-glutamate + phosphate + 3 H2O + H(+) [RHEA:31507]
  L-glutamine + H2O = L-glutamate + NH4(+) [RHEA:15889]

Pathway: pyridoxal 5'-phosphate biosynthesis (cofactor biosynthesis) in Treponema saccharophilum DSM 2985.
